Pathway: Propanoate metabolism - Picrophilus oshimae
KEGG pathway pto00640
Organism: Picrophilus oshimae (Prokaryotes > Archaea > Thermoplasmatota > Picrophilus)
The steps and any description are KEGG's general ones. This genome's genes are matched to them by orthology.
Class: Metabolism > Carbohydrate metabolism

## Reactions
(R)-Methylmalonyl-CoA <=> Succinyl-CoA (R00833, EC 5.4.99.2). Catalysed by methylmalonyl-CoA mutase, N-terminal domain: PTO0269; methylmalonyl-CoA mutase, C-terminal domain: PTO0270.
Oxaloacetate + Propanoyl-CoA <=> 2-Methylcitrate. 2-Methylcitrate + CoA <=> Propanoyl-CoA + Oxaloacetate + H2O (R00931, EC 2.3.3.5). Catalysed by 2-methylcitrate synthase: PTO0169.
2-Methylcitrate => (Z)-But-2-ene-1,2,3-tricarboxylate. 2-Methylcitrate <=> (Z)-But-2-ene-1,2,3-tricarboxylate + H2O (R04424, EC 4.2.1.79). Catalysed by 2-methylcitrate dehydratase: PTO0171.
(2S,3R)-3-Hydroxybutane-1,2,3-tricarboxylate <=> Succinate. (2S,3R)-3-Hydroxybutane-1,2,3-tricarboxylate <=> Pyruvate + Succinate (R00409, EC 4.1.3.30). Catalysed by methylisocitrate lyase: PTO0170.
Propanoyl-CoA <=> Propionyladenylate. Propionyladenylate + CoA <=> AMP + Propanoyl-CoA (R00926, EC 6.2.1.1). Catalysed by acetyl-CoA synthetase: PTO0631, PTO0283, PTO0502.
Propionyladenylate <=> Propanoate. ATP + Propanoate <=> Diphosphate + Propionyladenylate (R01354, EC 6.2.1.1). Catalysed by acetyl-CoA synthetase: PTO0631, PTO0283, PTO0502.
Propanoate <=> Propanoyl-CoA. ATP + Propanoate + CoA <=> ADP + Orthophosphate + Propanoyl-CoA (R00920, EC 6.2.1.13). Catalysed by acetate---CoA ligase (ADP-forming): PTO0536.
Enzyme N6-(dihydrolipoyl)lysine => Enzyme N6-(lipoyl)lysine. Enzyme N6-(dihydrolipoyl)lysine + NAD+ <=> Enzyme N6-(lipoyl)lysine + NADH + H+ (R07618, EC 1.8.1.4). Catalysed by dihydrolipoyl dehydrogenase: PTO0887, PTO0546.
beta-Alanine <=> 3-Oxopropanoate. beta-Alanine + 2-Oxoglutarate <=> 3-Oxopropanoate + L-Glutamate (R00908, EC 2.6.1.19). Catalysed by 4-aminobutyrate aminotransferase: PTO0791.
Succinate <=> Succinyl-CoA. ATP + Succinate + CoA <=> ADP + Orthophosphate + Succinyl-CoA (R00405, EC 6.2.1.5). Catalysed by succinyl-CoA synthetase alpha subunit: PTO1002; succinyl-CoA synthetase beta subunit: PTO1003.

## Modules complete in this genome
Methylcitrate cycle (M00982)
